Pyrimidine degradation in Ilyobacter polytropus DSM 2926

Genome GCF_000165505.1 (Fusobacteriota); 6 of 7 orthologous groups present.

- PncA, Ureidoacrylate amidohydrolase (COG1335; EC 3.5.1.110): ILYOP_RS08965 (WP_013388213.1, 206 aa)
  (1) (Z)-3-ureidoacrylate + H2O + H(+) = (Z)-3-aminoacrylate + NH4(+) + CO2. (2) (Z)-2-methylureidoacrylate + H2O + H(+) = (Z)-2-methylaminoacrylate + NH4(+) + CO2
- RidA, Enamine deaminase RidA (COG0251; EC 3.5.99.10): ILYOP_RS00150 (WP_013386491.1, 127 aa), ILYOP_RS00665 (WP_013386582.1, 127 aa), ILYOP_RS02450 (WP_013386928.1, 130 aa)
  (1) 2-iminobutanoate + H2O = 2-oxobutanoate + NH4(+). (2) 2-iminopropanoate + H2O = pyruvate + NH4(+)
- NfnB, Malonic semialdehyde reductase (COG0778; EC 1.1.1.298): ILYOP_RS03150 (WP_013387069.1, 169 aa), ILYOP_RS03310 (WP_013387101.1, 186 aa), ILYOP_RS03350 (WP_013387109.1, 180 aa), ILYOP_RS04775 (WP_013387390.1, 180 aa), ILYOP_RS04955 (WP_013387427.1, 273 aa), ILYOP_RS06215 (WP_013387681.1, 190 aa), ILYOP_RS08060 (WP_013388045.1, 218 aa), ILYOP_RS08155 (WP_013388064.1, 195 aa), ILYOP_RS10180 (WP_013388431.1, 205 aa), ILYOP_RS10955 (WP_013388577.1, 222 aa)
  3-hydroxypropanoate + NADP(+) = 3-oxopropanoate + NADPH + H(+)
- YdfG, 3-hydroxy acid dehydrogenase (COG4221; 1.1.1.298;EC 1.1.1.381): ILYOP_RS06120 (WP_013387662.1, 258 aa)
  3-hydroxypropanoate + NADP(+) = 3-oxopropanoate + NADPH + H(+); L-allo-threonine + NADP(+) = aminoacetone + CO2 + NADPH
- RutF, NADH-flavin reductase (COG1853; EC 1.5.1.42): ILYOP_RS13170 (WP_013388995.1, 166 aa)
  FMNH2 + NAD(+) = FMN + NADH + 2 H(+)
- UraA, Xanthine/uracil permease (COG2233): ILYOP_RS00705 (WP_013386590.1, 448 aa), ILYOP_RS05540 (WP_013387549.1, 443 aa), ILYOP_RS06750 (WP_013387787.1, 407 aa)
Not found in this genome: SsuD (COG2141)
